Fatty acid biosynthesis - Anaeromyxobacter sp. Fw109-5
KEGG pathway afw00061
Organism: Anaeromyxobacter sp. Fw109-5 (Prokaryotes > Bacteria > Myxococcota > Anaeromyxobacter)
Genes are placed on KEGG's reference pathway by orthology. The organism may not use every step.
Class: Metabolism > Lipid metabolism

[Fatty acid biosynthesis, elongation (module M00083, complete in this genome)]
1) Acetyl-[acyl-carrier protein] + Malonyl-[acyl-carrier protein] => Acetoacetyl-[acp]. Acetyl-[acyl-carrier protein] + Malonyl-[acyl-carrier protein] <=> Acetoacetyl-[acp] + CO2 + Acyl-carrier protein (R04355, EC 2.3.1.179). Catalysed by 3-oxoacyl-[acyl-carrier-protein] synthase II: Anae109_2735.
2) Acetoacetyl-[acp] <=> (3R)-3-Hydroxybutanoyl-[acyl-carrier protein]. (3R)-3-Hydroxybutanoyl-[acyl-carrier protein] + NADP+ <=> Acetoacetyl-[acp] + NADPH + H+ (R04533, EC 1.1.1.100). Catalysed by 3-oxoacyl-[acyl-carrier protein] reductase: Anae109_1889, Anae109_2552, Anae109_2737, Anae109_3255, Anae109_3601, Anae109_4404.
3) (3R)-3-Hydroxybutanoyl-[acyl-carrier protein] <=> But-2-enoyl-[acyl-carrier protein]. (3R)-3-Hydroxybutanoyl-[acyl-carrier protein] <=> But-2-enoyl-[acyl-carrier protein] + H2O (R04428, EC 4.2.1.59). Catalysed by 3-hydroxyacyl-[acyl-carrier-protein] dehydratase: Anae109_1123.
4) But-2-enoyl-[acyl-carrier protein] <=> Butyryl-[acp]. Butyryl-[acp] + NAD+ <=> But-2-enoyl-[acyl-carrier protein] + NADH + H+ (R04429, EC 1.3.1.9). Catalysed by enoyl-[acyl-carrier protein] reductase I: Anae109_3591. Alternatively: Butyryl-[acp] + NADP+ <=> But-2-enoyl-[acyl-carrier protein] + NADPH + H+ (R04430, EC 1.3.1.10). Catalysed by enoyl-[acyl-carrier protein] reductase I: Anae109_3591.
5) Butyryl-[acp] + Malonyl-[acyl-carrier protein] => 3-Oxohexanoyl-[acp]. Butyryl-[acp] + Malonyl-[acyl-carrier protein] <=> 3-Oxohexanoyl-[acp] + CO2 + Acyl-carrier protein (R04952, EC 2.3.1.179). Catalysed by 3-oxoacyl-[acyl-carrier-protein] synthase II: Anae109_2735.
6) 3-Oxohexanoyl-[acp] <=> (3R)-3-Hydroxyhexanoyl-[acyl-carrier protein]. (3R)-3-Hydroxyhexanoyl-[acyl-carrier protein] + NADP+ <=> 3-Oxohexanoyl-[acp] + NADPH + H+ (R04953, EC 1.1.1.100). Catalysed by 3-oxoacyl-[acyl-carrier protein] reductase: Anae109_1889, Anae109_2552, Anae109_2737, Anae109_3255, Anae109_3601, Anae109_4404.
7) (3R)-3-Hydroxyhexanoyl-[acyl-carrier protein] <=> trans-Hex-2-enoyl-[acp]. (3R)-3-Hydroxyhexanoyl-[acyl-carrier protein] <=> trans-Hex-2-enoyl-[acp] + H2O (R04954, EC 4.2.1.59). Catalysed by 3-hydroxyacyl-[acyl-carrier-protein] dehydratase: Anae109_1123.
8) trans-Hex-2-enoyl-[acp] <=> Hexanoyl-[acp]. Hexanoyl-[acp] + NAD+ <=> trans-Hex-2-enoyl-[acp] + NADH + H+ (R04955, EC 1.3.1.9). Catalysed by enoyl-[acyl-carrier protein] reductase I: Anae109_3591. Alternatively: Hexanoyl-[acp] + NADP+ <=> trans-Hex-2-enoyl-[acp] + NADPH + H+ (R04956, EC 1.3.1.10). Catalysed by enoyl-[acyl-carrier protein] reductase I: Anae109_3591.
9) Hexanoyl-[acp] + Malonyl-[acyl-carrier protein] => 3-Oxooctanoyl-[acp]. Hexanoyl-[acp] + Malonyl-[acyl-carrier protein] <=> 3-Oxooctanoyl-[acp] + CO2 + Acyl-carrier protein (R04957, EC 2.3.1.179). Catalysed by 3-oxoacyl-[acyl-carrier-protein] synthase II: Anae109_2735.
10) 3-Oxooctanoyl-[acp] <=> (3R)-3-Hydroxyoctanoyl-[acyl-carrier protein]. (3R)-3-Hydroxyoctanoyl-[acyl-carrier protein] + NADP+ <=> 3-Oxooctanoyl-[acp] + NADPH + H+ (R04536, EC 1.1.1.100). Catalysed by 3-oxoacyl-[acyl-carrier protein] reductase: Anae109_1889, Anae109_2552, Anae109_2737, Anae109_3255, Anae109_3601, Anae109_4404.
11) (3R)-3-Hydroxyoctanoyl-[acyl-carrier protein] <=> trans-Oct-2-enoyl-[acp]. (3R)-3-Hydroxyoctanoyl-[acyl-carrier protein] <=> trans-Oct-2-enoyl-[acp] + H2O (R04537, EC 4.2.1.59). Catalysed by 3-hydroxyacyl-[acyl-carrier-protein] dehydratase: Anae109_1123.
12) trans-Oct-2-enoyl-[acp] <=> Octanoyl-[acp]. Octanoyl-[acp] + NAD+ <=> trans-Oct-2-enoyl-[acp] + NADH + H+ (R04958, EC 1.3.1.9). Catalysed by enoyl-[acyl-carrier protein] reductase I: Anae109_3591. Alternatively: Octanoyl-[acp] + NADP+ <=> trans-Oct-2-enoyl-[acp] + NADPH + H+ (R04959, EC 1.3.1.10). Catalysed by enoyl-[acyl-carrier protein] reductase I: Anae109_3591.
13) Octanoyl-[acp] + Malonyl-[acyl-carrier protein] => 3-Oxodecanoyl-[acp]. Octanoyl-[acp] + Malonyl-[acyl-carrier protein] <=> 3-Oxodecanoyl-[acp] + CO2 + Acyl-carrier protein (R04960, EC 2.3.1.179). Catalysed by 3-oxoacyl-[acyl-carrier-protein] synthase II: Anae109_2735.
14) 3-Oxodecanoyl-[acp] <=> (3R)-3-Hydroxydecanoyl-[acyl-carrier protein]. (3R)-3-Hydroxydecanoyl-[acyl-carrier protein] + NADP+ <=> 3-Oxodecanoyl-[acp] + NADPH (R04534, EC 1.1.1.100). Catalysed by 3-oxoacyl-[acyl-carrier protein] reductase: Anae109_1889, Anae109_2552, Anae109_2737, Anae109_3255, Anae109_3601, Anae109_4404.
15) (3R)-3-Hydroxydecanoyl-[acyl-carrier protein] <=> trans-Dec-2-enoyl-[acp]. (3R)-3-Hydroxydecanoyl-[acyl-carrier protein] <=> trans-Dec-2-enoyl-[acp] + H2O (R04535, EC 4.2.1.59). Catalysed by 3-hydroxyacyl-[acyl-carrier-protein] dehydratase: Anae109_1123.
16) trans-Dec-2-enoyl-[acp] <=> Decanoyl-[acp]. Decanoyl-[acp] + NAD+ <=> trans-Dec-2-enoyl-[acp] + NADH + H+ (R04961, EC 1.3.1.9). Catalysed by enoyl-[acyl-carrier protein] reductase I: Anae109_3591. Alternatively: Decanoyl-[acp] + NADP+ <=> trans-Dec-2-enoyl-[acp] + NADPH + H+ (R04962, EC 1.3.1.10). Catalysed by enoyl-[acyl-carrier protein] reductase I: Anae109_3591.
17) Decanoyl-[acp] + Malonyl-[acyl-carrier protein] => 3-Oxododecanoyl-[acp]. Decanoyl-[acp] + Malonyl-[acyl-carrier protein] <=> 3-Oxododecanoyl-[acp] + CO2 + Acyl-carrier protein (R04963, EC 2.3.1.179). Catalysed by 3-oxoacyl-[acyl-carrier-protein] synthase II: Anae109_2735.
18) 3-Oxododecanoyl-[acp] <=> (3R)-3-Hydroxydodecanoyl-[acyl-carrier protein]. (3R)-3-Hydroxydodecanoyl-[acyl-carrier protein] + NADP+ <=> 3-Oxododecanoyl-[acp] + NADPH + H+ (R04964, EC 1.1.1.100). Catalysed by 3-oxoacyl-[acyl-carrier protein] reductase: Anae109_1889, Anae109_2552, Anae109_2737, Anae109_3255, Anae109_3601, Anae109_4404.
19) (3R)-3-Hydroxydodecanoyl-[acyl-carrier protein] <=> trans-Dodec-2-enoyl-[acp]. (3R)-3-Hydroxydodecanoyl-[acyl-carrier protein] <=> trans-Dodec-2-enoyl-[acp] + H2O (R04965, EC 4.2.1.59). Catalysed by 3-hydroxyacyl-[acyl-carrier-protein] dehydratase: Anae109_1123.
20) trans-Dodec-2-enoyl-[acp] <=> Dodecanoyl-[acyl-carrier protein]. Dodecanoyl-[acyl-carrier protein] + NAD+ <=> trans-Dodec-2-enoyl-[acp] + NADH + H+ (R04724, EC 1.3.1.9). Catalysed by enoyl-[acyl-carrier protein] reductase I: Anae109_3591. Alternatively: Dodecanoyl-[acyl-carrier protein] + NADP+ <=> trans-Dodec-2-enoyl-[acp] + NADPH + H+ (R04725, EC 1.3.1.10). Catalysed by enoyl-[acyl-carrier protein] reductase I: Anae109_3591.
21) Dodecanoyl-[acyl-carrier protein] + Malonyl-[acyl-carrier protein] => 3-Oxotetradecanoyl-[acp]. Dodecanoyl-[acyl-carrier protein] + Malonyl-[acyl-carrier protein] <=> 3-Oxotetradecanoyl-[acp] + CO2 + Acyl-carrier protein (R04726, EC 2.3.1.179). Catalysed by 3-oxoacyl-[acyl-carrier-protein] synthase II: Anae109_2735.
22) 3-Oxotetradecanoyl-[acp] <=> (3R)-3-Hydroxytetradecanoyl-[acyl-carrier protein]. (3R)-3-Hydroxytetradecanoyl-[acyl-carrier protein] + NADP+ <=> 3-Oxotetradecanoyl-[acp] + NADPH + H+ (R04566, EC 1.1.1.100). Catalysed by 3-oxoacyl-[acyl-carrier protein] reductase: Anae109_1889, Anae109_2552, Anae109_2737, Anae109_3255, Anae109_3601, Anae109_4404.
23) (3R)-3-Hydroxytetradecanoyl-[acyl-carrier protein] <=> trans-Tetradec-2-enoyl-[acp]. (3R)-3-Hydroxytetradecanoyl-[acyl-carrier protein] <=> trans-Tetradec-2-enoyl-[acp] + H2O (R04568, EC 4.2.1.59). Catalysed by 3-hydroxyacyl-[acyl-carrier-protein] dehydratase: Anae109_1123.
24) trans-Tetradec-2-enoyl-[acp] <=> Tetradecanoyl-[acp]. Tetradecanoyl-[acp] + NAD+ <=> trans-Tetradec-2-enoyl-[acp] + NADH + H+ (R04966, EC 1.3.1.9). Catalysed by enoyl-[acyl-carrier protein] reductase I: Anae109_3591. Alternatively: Tetradecanoyl-[acp] + NADP+ <=> trans-Tetradec-2-enoyl-[acp] + NADPH + H+ (R04967, EC 1.3.1.10). Catalysed by enoyl-[acyl-carrier protein] reductase I: Anae109_3591.
25) Tetradecanoyl-[acp] + Malonyl-[acyl-carrier protein] => 3-Oxohexadecanoyl-[acp]. Tetradecanoyl-[acp] + Malonyl-[acyl-carrier protein] <=> 3-Oxohexadecanoyl-[acp] + CO2 + Acyl-carrier protein (R04968, EC 2.3.1.179). Catalysed by 3-oxoacyl-[acyl-carrier-protein] synthase II: Anae109_2735.
26) 3-Oxohexadecanoyl-[acp] <=> (3R)-3-Hydroxypalmitoyl-[acyl-carrier protein]. (3R)-3-Hydroxypalmitoyl-[acyl-carrier protein] + NADP+ <=> 3-Oxohexadecanoyl-[acp] + NADPH + H+ (R04543, EC 1.1.1.100). Catalysed by 3-oxoacyl-[acyl-carrier protein] reductase: Anae109_1889, Anae109_2552, Anae109_2737, Anae109_3255, Anae109_3601, Anae109_4404.
27) (3R)-3-Hydroxypalmitoyl-[acyl-carrier protein] <=> trans-Hexadec-2-enoyl-[acp]. (3R)-3-Hydroxypalmitoyl-[acyl-carrier protein] <=> trans-Hexadec-2-enoyl-[acp] + H2O (R04544, EC 4.2.1.59). Catalysed by 3-hydroxyacyl-[acyl-carrier-protein] dehydratase: Anae109_1123.
28) trans-Hexadec-2-enoyl-[acp] <=> Hexadecanoyl-[acp]. Hexadecanoyl-[acp] + NAD+ <=> trans-Hexadec-2-enoyl-[acp] + NADH + H+ (R04969, EC 1.3.1.9). Catalysed by enoyl-[acyl-carrier protein] reductase I: Anae109_3591. Alternatively: Hexadecanoyl-[acp] + NADP+ <=> trans-Hexadec-2-enoyl-[acp] + NADPH + H+ (R04970, EC 1.3.1.10). Catalysed by enoyl-[acyl-carrier protein] reductase I: Anae109_3591.

[Fatty acid biosynthesis, initiation (module M00082, complete in this genome)]
1) Acetyl-CoA <=> Malonyl-CoA. ATP + Acetyl-CoA + HCO3- <=> ADP + Orthophosphate + Malonyl-CoA (R00742, EC 6.4.1.2). Catalysed by acetyl-CoA carboxylase, biotin carboxylase subunit: Anae109_0279, Anae109_0695; acetyl-CoA carboxylase carboxyl transferase subunit alpha: Anae109_2311; acetyl-CoA carboxylase carboxyl transferase subunit beta: Anae109_2511; acetyl-CoA carboxylase biotin carboxyl carrier protein: Anae109_0694, Anae109_3861.
2) Malonyl-CoA => Malonyl-[acyl-carrier protein]. Malonyl-CoA + Acyl-carrier protein <=> CoA + Malonyl-[acyl-carrier protein] (R01626, EC 2.3.1.39). Catalysed by [acyl-carrier-protein] S-malonyltransferase: Anae109_2738.
3) From the substrate of step 1: Acetyl-CoA => Acetyl-[acyl-carrier protein]. Reaction R01624. No gene is listed for this step.
4) Acetyl-[acyl-carrier protein] + Malonyl-[acyl-carrier protein] => Acetoacetyl-[acp]. Reaction R04355 (Anae109_2735), as in step 1 of module M00083.
- Alternative to steps 3-4: Acetyl-CoA + Malonyl-[acyl-carrier protein] => Acetoacetyl-[acp]. Acetyl-CoA + Malonyl-[acyl-carrier protein] <=> Acetoacetyl-[acp] + CoA + CO2 (R10707, EC 2.3.1.180). Catalysed by 3-oxoacyl-[acyl-carrier-protein] synthase III: Anae109_0005, Anae109_2739.

[Further reactions]
- Hexadecanoic acid => Palmitoyl-CoA. ATP + Hexadecanoic acid + CoA <=> AMP + Palmitoyl-CoA + Diphosphate (R01280, EC 6.2.1.3). Catalysed by long-chain-fatty-acid---CoA ligase: Anae109_0968, Anae109_1212, Anae109_1249, Anae109_1510, Anae109_1529, Anae109_2392.
- Acyl-[acyl-carrier protein] + Malonyl-[acyl-carrier protein] => 3-Oxoacyl-[acyl-carrier protein]. Acyl-[acyl-carrier protein] + Malonyl-[acyl-carrier protein] <=> 3-Oxoacyl-[acyl-carrier protein] + CO2 + Acyl-carrier protein (R02768, EC 2.3.1.179). Catalysed by 3-oxoacyl-[acyl-carrier-protein] synthase II: Anae109_2735.
- 3-Oxoacyl-[acyl-carrier protein] <=> (3R)-3-Hydroxyacyl-[acyl-carrier protein]. (3R)-3-Hydroxyacyl-[acyl-carrier protein] + NADP+ <=> 3-Oxoacyl-[acyl-carrier protein] + NADPH + H+ (R02767, EC 1.1.1.100). Catalysed by 3-oxoacyl-[acyl-carrier protein] reductase: Anae109_1889, Anae109_2552, Anae109_2737, Anae109_3255, Anae109_3601, Anae109_4404.
- (3R)-3-Hydroxyacyl-[acyl-carrier protein] <=> trans-2,3-Dehydroacyl-[acyl-carrier protein]. (3R)-3-Hydroxyacyl-[acyl-carrier protein] <=> trans-2,3-Dehydroacyl-[acyl-carrier protein] + H2O (R10208, EC 4.2.1.59). Catalysed by 3-hydroxyacyl-[acyl-carrier-protein] dehydratase: Anae109_1123.
- trans-2,3-Dehydroacyl-[acyl-carrier protein] <=> Acyl-[acyl-carrier protein]. Acyl-[acyl-carrier protein] + NAD+ <=> trans-2,3-Dehydroacyl-[acyl-carrier protein] + NADH + H+ (R01403, EC 1.3.1.9). Catalysed by enoyl-[acyl-carrier protein] reductase I: Anae109_3591.
- trans-2,3-Dehydroacyl-[acyl-carrier protein] <=> Acyl-[acyl-carrier protein]. Acyl-[acyl-carrier protein] + NADP+ <=> trans-2,3-Dehydroacyl-[acyl-carrier protein] + NADPH + H+ (R01404, EC 1.3.1.10). Catalysed by enoyl-[acyl-carrier protein] reductase I: Anae109_3591.
- Hexadecanoyl-[acp] + Malonyl-[acyl-carrier protein] => 3-Oxostearoyl-[acp]. Hexadecanoyl-[acp] + Malonyl-[acyl-carrier protein] <=> 3-Oxostearoyl-[acp] + Acyl-carrier protein + CO2 (R07762, EC 2.3.1.179). Catalysed by 3-oxoacyl-[acyl-carrier-protein] synthase II: Anae109_2735.
- 3-Oxostearoyl-[acp] <=> (3R)-3-Hydroxyoctadecanoyl-[acyl-carrier protein]. 3-Oxostearoyl-[acp] + NADPH + H+ <=> (3R)-3-Hydroxyoctadecanoyl-[acyl-carrier protein] + NADP+ (R07763, EC 1.1.1.100). Catalysed by 3-oxoacyl-[acyl-carrier protein] reductase: Anae109_1889, Anae109_2552, Anae109_2737, Anae109_3255, Anae109_3601, Anae109_4404.
- (3R)-3-Hydroxyoctadecanoyl-[acyl-carrier protein] <=> (2E)-Octadecenoyl-[acp]. (3R)-3-Hydroxyoctadecanoyl-[acyl-carrier protein] <=> (2E)-Octadecenoyl-[acp] + H2O (R07764, EC 2.3.1.-, 4.2.1.-). Catalysed by 3-hydroxyacyl-[acyl-carrier-protein] dehydratase: Anae109_1123.
- (2E)-Octadecenoyl-[acp] <=> Octadecanoyl-[acyl-carrier protein]. (2E)-Octadecenoyl-[acp] + NADH + H+ <=> Octadecanoyl-[acyl-carrier protein] + NAD+ (R07765, EC 1.3.1.9). Catalysed by enoyl-[acyl-carrier protein] reductase I: Anae109_3591.
- Long-chain fatty acid => Long-chain acyl-CoA. ATP + Long-chain fatty acid + CoA <=> AMP + Diphosphate + Long-chain acyl-CoA (R00390, EC 6.2.1.3). Catalysed by long-chain-fatty-acid---CoA ligase: Anae109_0968, Anae109_1212, Anae109_1249, Anae109_1510, Anae109_1529, Anae109_2392.

[Other genes on the map]
- Anae109_2736: acyl carrier protein [K02078]

[Modules complete in this genome]
- beta-Oxidation, acyl-CoA synthesis (M00086)
- Fatty acid biosynthesis, initiation (M00082)
- Fatty acid biosynthesis, elongation (M00083)
